Pentose and glucuronate interconversions in Lelliottia amnigena
Subsystem of Lelliottia_amnigena_S3_bc3__testmultiplegenomes_RAST_fbamodel_SEED_model (TheMEMOLab/SalmonMicrobialGenomeAtlas_SMGA), a genome-scale metabolic model of Lelliottia amnigena. It holds 19 reactions and 24 genes.
The model file names no subsystems; reactions are grouped by the subsystem or pathway that their identifiers have in BiGG, VMH, KEGG or MetaCyc, so a group may be only a fragment of its pathway.

1. ATP:D-ribulose 5-phosphotransferase (rxn01114_c0), EC 2.7.1.16, 2.7.1.47
   ATP + D-Ribulose -> ADP + H+ + D-Ribulose5-phosphate  (cytosol_0)
   Genes: Lelliottia_amnigena_S3_bc3__testmultiplegenomes.RAST.CDS.3220 or Lelliottia_amnigena_S3_bc3__testmultiplegenomes.RAST.CDS.3219

2. 5-Dehydro-4-deoxy-D-glucuronate ketol-isomerase (rxn03043_c0), EC 5.3.1.17
   5-Dehydro-4-deoxy-D-glucuronate <-> 2,5-Diketo-3-deoxy-D-gluconate  (cytosol_0)
   Genes: Lelliottia_amnigena_S3_bc3__testmultiplegenomes.RAST.CDS.1578

3. 2-Dehydro-3-deoxy-D-gluconate:NAD+ 5-oxidoreductase (rxn01124_c0), EC 1.1.1.125, 1.1.1.127
   NAD + 2-keto-3-deoxygluconate <-> NADH + H+ + 2,5-Diketo-3-deoxy-D-gluconate  (cytosol_0)
   Genes: Lelliottia_amnigena_S3_bc3__testmultiplegenomes.RAST.CDS.4357 or Lelliottia_amnigena_S3_bc3__testmultiplegenomes.RAST.CDS.1577

4. L Arabinose aldose ketose isomerase (rxn01292_c0), EC 5.3.1.4
   L-Arabinose <-> L-Ribulose  (cytosol_0)
   Genes: Lelliottia_amnigena_S3_bc3__testmultiplegenomes.RAST.CDS.3218

5. ATP:L-ribulose 5-phosphotransferase (rxn01763_c0), EC 2.7.1.16
   ATP + L-Ribulose -> ADP + H+ + L-ribulose-5-phosphate  (cytosol_0)
   Genes: Lelliottia_amnigena_S3_bc3__testmultiplegenomes.RAST.CDS.3219 or Lelliottia_amnigena_S3_bc3__testmultiplegenomes.RAST.CDS.3220

6. L-ribulose-5-phosphate 4-epimerase (rxn04082_c0), EC 5.1.3.4
   L-ribulose-5-phosphate <-> D-Xylulose5-phosphate  (cytosol_0)
   Genes: Lelliottia_amnigena_S3_bc3__testmultiplegenomes.RAST.CDS.3217

7. D xylose aldose ketose isomerase (rxn01044_c0), EC 5.3.1.5
   Xylose <-> D-Lyxulose  (cytosol_0)
   Genes: Lelliottia_amnigena_S3_bc3__testmultiplegenomes.RAST.CDS.2713

8. ATP:D-xylulose 5-phosphotransferase (rxn01199_c0), EC 2.7.1.17
   ATP + D-Lyxulose -> ADP + H+ + D-Xylulose5-phosphate  (cytosol_0)
   Genes: Lelliottia_amnigena_S3_bc3__testmultiplegenomes.RAST.CDS.2714

9. UTP:alpha-D-glucose-1-phosphate uridylyltransferase (rxn00213_c0), EC 2.7.7.9
   UTP + Glucose-1-phosphate -> PPi + UDP-glucose  (cytosol_0)
   Genes: Lelliottia_amnigena_S3_bc3__testmultiplegenomes.RAST.CDS.813 or Lelliottia_amnigena_S3_bc3__testmultiplegenomes.RAST.CDS.814 or Lelliottia_amnigena_S3_bc3__testmultiplegenomes.RAST.CDS.381 or Lelliottia_amnigena_S3_bc3__testmultiplegenomes.RAST.CDS.380

10. UDP glucose NAD plus 6 oxidoreductase (rxn00211_c0), EC 1.1.1.22
   H2O + 2 NAD + UDP-glucose <-> 2 NADH + 3 H+ + UDPglucuronate  (cytosol_0)
   Genes: Lelliottia_amnigena_S3_bc3__testmultiplegenomes.RAST.CDS.802 or Lelliottia_amnigena_S3_bc3__testmultiplegenomes.RAST.CDS.801

11. D Galacturonate aldose ketose isomerase (rxn01457_c0), EC 5.3.1.12
   D-Galacturonate <-> D-Tagaturonate  (cytosol_0)
   Genes: Lelliottia_amnigena_S3_bc3__testmultiplegenomes.RAST.CDS.1844

12. D-Altronate:NAD+ 3-oxidoreductase (rxn01857_c0), EC 1.1.1.58
   NAD + D-Altronate <-> NADH + H+ + D-Tagaturonate  (cytosol_0)
   Genes: Lelliottia_amnigena_S3_bc3__testmultiplegenomes.RAST.CDS.4821 or Lelliottia_amnigena_S3_bc3__testmultiplegenomes.RAST.CDS.4821

13. D-Galacturonate aldose-ketose-isomerase (rxn15293_c0), EC 5.3.1.12
   galacturonate <-> D-Tagaturonate  (cytosol_0)
   Genes: Lelliottia_amnigena_S3_bc3__testmultiplegenomes.RAST.CDS.1844

14. ATP L xylulose 1 phosphotransferase (rxn01390_c0), EC 2.7.1.5
   ATP + L-Lyxulose -> ADP + H+ + L-Xylulose 1-phosphate  (cytosol_0)
   Genes: Lelliottia_amnigena_S3_bc3__testmultiplegenomes.RAST.CDS.2429

15. D altronate hydro lyase 2 dehydro 3 deoxy D gluconate forming (rxn01122_c0), EC 4.2.1.7
   D-Altronate -> H2O + 2-keto-3-deoxygluconate  (cytosol_0)
   Genes: Lelliottia_amnigena_S3_bc3__testmultiplegenomes.RAST.CDS.1843

16. D-Mannonate:NAD+ 5-oxidoreductase (rxn01775_c0), EC 1.1.1.57
   NAD + D-Mannonate <-> NADH + H+ + D-Fructuronate  (cytosol_0)
   Genes: Lelliottia_amnigena_S3_bc3__testmultiplegenomes.RAST.CDS.4712

17. D glucuronate aldose ketose isomerase (rxn01080_c0), EC 5.3.1.12
   Glucuronate <-> D-Fructuronate  (cytosol_0)
   Genes: Lelliottia_amnigena_S3_bc3__testmultiplegenomes.RAST.CDS.1844

18. D-mannonate hydro-lyase (rxn03885_c0), EC 4.2.1.8
   D-Mannonate -> H2O + 2-keto-3-deoxygluconate  (cytosol_0)
   Genes: Lelliottia_amnigena_S3_bc3__testmultiplegenomes.RAST.CDS.4707 or Lelliottia_amnigena_S3_bc3__testmultiplegenomes.RAST.CDS.4708 or Lelliottia_amnigena_S3_bc3__testmultiplegenomes.RAST.CDS.955

19. L lyxose aldose ketose isomerase (rxn01394_c0), EC 5.3.1.-
   L-Lyxulose <-> L-Lyxose  (cytosol_0)
   Genes: Lelliottia_amnigena_S3_bc3__testmultiplegenomes.RAST.CDS.2430

Genes: Lelliottia_amnigena_S3_bc3__testmultiplegenomes.RAST.CDS.802, Lelliottia_amnigena_S3_bc3__testmultiplegenomes.RAST.CDS.801, Lelliottia_amnigena_S3_bc3__testmultiplegenomes.RAST.CDS.2714, Lelliottia_amnigena_S3_bc3__testmultiplegenomes.RAST.CDS.3217, Lelliottia_amnigena_S3_bc3__testmultiplegenomes.RAST.CDS.3220, Lelliottia_amnigena_S3_bc3__testmultiplegenomes.RAST.CDS.3219, Lelliottia_amnigena_S3_bc3__testmultiplegenomes.RAST.CDS.1578, Lelliottia_amnigena_S3_bc3__testmultiplegenomes.RAST.CDS.3218, Lelliottia_amnigena_S3_bc3__testmultiplegenomes.RAST.CDS.2713, Lelliottia_amnigena_S3_bc3__testmultiplegenomes.RAST.CDS.813, Lelliottia_amnigena_S3_bc3__testmultiplegenomes.RAST.CDS.814, Lelliottia_amnigena_S3_bc3__testmultiplegenomes.RAST.CDS.381, Lelliottia_amnigena_S3_bc3__testmultiplegenomes.RAST.CDS.380, Lelliottia_amnigena_S3_bc3__testmultiplegenomes.RAST.CDS.4357, Lelliottia_amnigena_S3_bc3__testmultiplegenomes.RAST.CDS.1577, Lelliottia_amnigena_S3_bc3__testmultiplegenomes.RAST.CDS.1844, Lelliottia_amnigena_S3_bc3__testmultiplegenomes.RAST.CDS.4821, Lelliottia_amnigena_S3_bc3__testmultiplegenomes.RAST.CDS.2429, Lelliottia_amnigena_S3_bc3__testmultiplegenomes.RAST.CDS.1843, Lelliottia_amnigena_S3_bc3__testmultiplegenomes.RAST.CDS.4712, Lelliottia_amnigena_S3_bc3__testmultiplegenomes.RAST.CDS.4707, Lelliottia_amnigena_S3_bc3__testmultiplegenomes.RAST.CDS.4708, Lelliottia_amnigena_S3_bc3__testmultiplegenomes.RAST.CDS.955, Lelliottia_amnigena_S3_bc3__testmultiplegenomes.RAST.CDS.2430